Dimethylallyl diphosphate biosynthesis in Corynebacterium otitidis ATCC 51513

Class: Isoprenoid biosynthesis. Proteins placed by automatic annotation (unreviewed entries).

Sub-pathway: dimethylallyl diphosphate from (2E)-4-hydroxy-3-methylbutenyl diphosphate
Step 1 of 1: 4-hydroxy-3-methylbut-2-enyl diphosphate reductase (EC 1.17.7.4). Genes: ispH (HMPREF9719_00336, K0YHQ3)
  dimethylallyl diphosphate + 2 oxidized [2Fe-2S]-[ferredoxin] + H2O = (2E)-4-hydroxy-3-methylbut-2-enyl diphosphate + 2 reduced [2Fe-2S]-[ferredoxin] + 2 H(+) [RHEA:24825]
  isopentenyl diphosphate + 2 oxidized [2Fe-2S]-[ferredoxin] + H2O = (2E)-4-hydroxy-3-methylbut-2-enyl diphosphate + 2 reduced [2Fe-2S]-[ferredoxin] + 2 H(+) [RHEA:24488]
